serine racemization

Organism: Cannabis sativa Purple Kush
Source: Csativa_pkCyc enzyme list, placed on PMN pathways by enzyme name (computationally predicted pathway/genome database)

Reactions in order:
1. L-serine <=> D-serine (EC 5.1.1.10, 5.1.1.18; 5.1.1.18-RXN)
   enzyme: serine racemase, encoded by PK06840.1

Genes (1): PK06840.1

Identifier: PWY-8140
Pathway class: Other Amino Acid Biosynthesis
Evidence in the reference record: experimental
